Pathway: Citrate cycle (TCA cycle) - Mucilaginibacter aureus
KEGG pathway maue00020
Organism: Mucilaginibacter aureus (Prokaryotes > Bacteria > Bacteroidota > Mucilaginibacter)
The steps and any description are KEGG's general ones. This genome's genes are matched to them by orthology.
Only part of this genome's gene assignments is listed here.
Class: Metabolism > Carbohydrate metabolism

The citrate cycle (TCA cycle, Krebs cycle) is an important aerobic pathway for the final steps of the oxidation of carbohydrates and fatty acids. The cycle starts with acetyl-CoA, the activated form of acetate, derived from glycolysis and pyruvate oxidation for carbohydrates and from beta oxidation of fatty acids. The two-carbon acetyl group in acetyl-CoA is transferred to the four-carbon compound of oxaloacetate to form the six-carbon compound of citrate. In a series of reactions two carbons in citrate are oxidized to CO2 and the reaction pathway supplies NADH for use in the oxidative phosphorylation and other metabolic processes. The pathway also supplies important precursor metabolites including 2-oxoglutarate. At the end of the cycle the remaining four-carbon part is transformed back to oxaloacetate. According to the genome sequence data, many organisms seem to lack genes for the full cycle, but contain genes for specific segments.

Reactions:
- Enzyme N6-(dihydrolipoyl)lysine <=> Enzyme N6-(lipoyl)lysine. Enzyme N6-(dihydrolipoyl)lysine + NAD+ <=> Enzyme N6-(lipoyl)lysine + NADH + H+ (R07618, EC 1.8.1.4). Catalysed by dihydrolipoyl dehydrogenase: lpdA (ACFGVR_08085), lpdA (ACFGVR_11965).
- Succinyl-CoA <=> Succinate. ATP + Succinate + CoA <=> ADP + Orthophosphate + Succinyl-CoA (R00405, EC 6.2.1.5). Catalysed by succinyl-CoA synthetase alpha subunit: sucD (ACFGVR_00985); succinyl-CoA synthetase beta subunit: sucC (ACFGVR_22760).
- Fumarate <=> (S)-Malate. (S)-Malate <=> Fumarate + H2O (R01082, EC 4.2.1.2). Catalysed by fumarate hydratase, class II: fumC (ACFGVR_04845).

Modules complete in this genome:
- Citrate cycle, second carbon oxidation, 2-oxoglutarate => oxaloacetate (M00011)
